Cell Envelope Biosynthesis in Magnetospirillum gryphiswaldense MSR 1 v2
Subsystem of EMBL GEMs Magnetospirillum gryphiswaldense MSR 1 v2, a genome-scale metabolic model of Magnetospirillum gryphiswaldense MSR 1 v2. It holds 121 reactions and 51 genes.
The model file names no subsystems; reactions are grouped by the subsystem or pathway that their identifiers have in BiGG, VMH, KEGG or MetaCyc, so a group may be only a fragment of its pathway.

- Acetoacetyl-ACP + H+ + NADPH <=> (3R)-3-Hydroxyacyl-[acyl-carrier protein] + NADP+ in the cytosol. 3-oxoacyl-[acyl-carrier-protein] reductase (n-C4:0) (EC 1.1.1.100), encoded by WP_024079723.1 or WP_024080979.1 or WP_041634281.1.
- (3R)-3-Hydroxyacyl-[acyl-carrier protein] => But-2-enoyl-[acyl-carrier protein] + H2O in the cytosol. 3-hydroxyacyl-[acyl-carrier-protein] dehydratase (n-C4:0) (EC 4.2.1.58), encoded by WP_024079440.1.
- But-2-enoyl-[acyl-carrier protein] + H+ + NADH => Butyryl-ACP (n-C4:0ACP) + NAD+ in the cytosol. Enoyl-[acyl-carrier-protein] reductase (NADH) (n-C4:0) (EC 2.3.1.-), encoded by WP_024081705.1 or WP_024081939.1.
- Butyryl-ACP (n-C4:0ACP) + H+ + Malonyl-[acyl-carrier protein] => 3-Oxohexanoyl-[acyl-carrier protein] + Acyl carrier protein + CO2 in the cytosol. 3-oxoacyl-[acyl-carrier-protein] synthase (n-C6:0) (EC 2.3.1.86), encoded by WP_024079489.1 or WP_024079721.1 or WP_041633462.1.
- 3-Oxohexanoyl-[acyl-carrier protein] + H+ + NADPH <=> (R)-3-Hydroxyhexanoyl-[acyl-carrier protein] + NADP+ in the cytosol. 3-oxoacyl-[acyl-carrier-protein] reductase (n-C6:0) (EC 2.3.1.86), encoded by WP_024079723.1 or WP_024080979.1 or WP_041634281.1.
- (R)-3-Hydroxyhexanoyl-[acyl-carrier protein] => H2O + Trans-Hex-2-enoyl-[acyl-carrier protein] in the cytosol. 3-hydroxyacyl-[acyl-carrier-protein] dehydratase (n-C6:0) (EC 4.2.1.59), encoded by WP_024079440.1.
- H+ + NADH + Trans-Hex-2-enoyl-[acyl-carrier protein] => Hexanoyl-ACP (n-C6:0ACP) + NAD+ in the cytosol. Enoyl-[acyl-carrier-protein] reductase (NADH) (n-C6:0) (EC 2.3.1.-), encoded by WP_024081705.1 or WP_024081939.1.
- H+ + Hexanoyl-ACP (n-C6:0ACP) + Malonyl-[acyl-carrier protein] => 3-Oxooctanoyl-[acyl-carrier protein] + Acyl carrier protein + CO2 in the cytosol. 3-oxoacyl-[acyl-carrier-protein] synthase (n-C8:0) (EC 2.3.1.86), encoded by WP_024079489.1 or WP_024079721.1 or WP_041633462.1.
- 3-Oxooctanoyl-[acyl-carrier protein] + H+ + NADPH <=> (R)-3-Hydroxyoctanoyl-[acyl-carrier protein] + NADP+ in the cytosol. 3-oxoacyl-[acyl-carrier-protein] reductase (n-C8:0) (EC 2.3.1.86), encoded by WP_024079723.1 or WP_024080979.1 or WP_041634281.1.
- (R)-3-Hydroxyoctanoyl-[acyl-carrier protein] => H2O + Trans-Oct-2-enoyl-[acyl-carrier protein] in the cytosol. 3-hydroxyacyl-[acyl-carrier-protein] dehydratase (n-C8:0) (EC 4.2.1.59), encoded by WP_024079440.1.
- H+ + NADH + Trans-Oct-2-enoyl-[acyl-carrier protein] => NAD+ + Octanoyl-ACP (n-C8:0ACP) in the cytosol. Enoyl-[acyl-carrier-protein] reductase (NADH) (n-C8:0) (EC 2.3.1.-), encoded by WP_024081705.1 or WP_024081939.1.
- H+ + Malonyl-[acyl-carrier protein] + Octanoyl-ACP (n-C8:0ACP) => 3-Oxodecanoyl-[acyl-carrier protein] + Acyl carrier protein + CO2 in the cytosol. 3-oxoacyl-[acyl-carrier-protein] synthase (n-C10:0) (EC 2.3.1.86), encoded by WP_024079489.1 or WP_024079721.1 or WP_041633462.1.
- 3-Oxodecanoyl-[acyl-carrier protein] + H+ + NADPH <=> (R)-3-Hydroxydecanoyl-[acyl-carrier protein] + NADP+ in the cytosol. 3-oxoacyl-[acyl-carrier-protein] reductase (n-C10:0) (EC 2.3.1.86), encoded by WP_024079723.1 or WP_024080979.1 or WP_041634281.1.
- (R)-3-Hydroxydecanoyl-[acyl-carrier protein] => H2O + Trans-Dec-2-enoyl-[acyl-carrier protein] in the cytosol. 3-hydroxyacyl-[acyl-carrier-protein] dehydratase (n-C10:0) (EC 4.2.1.59), encoded by WP_024079440.1.
- H+ + NADH + Trans-Dec-2-enoyl-[acyl-carrier protein] => Decanoyl-ACP (n-C10:0ACP) + NAD+ in the cytosol. Enoyl-[acyl-carrier-protein] reductase (NADH) (n-C10:0) (EC 2.3.1.-), encoded by WP_024081705.1 or WP_024081939.1.
- Decanoyl-ACP (n-C10:0ACP) + H+ + Malonyl-[acyl-carrier protein] => 3-Oxododecanoyl-[acyl-carrier protein] + Acyl carrier protein + CO2 in the cytosol. 3-oxoacyl-[acyl-carrier-protein] synthase (n-C12:0) (EC 2.3.1.86), encoded by WP_024079489.1 or WP_024079721.1 or WP_041633462.1.
- 3-Oxododecanoyl-[acyl-carrier protein] + H+ + NADPH <=> (R)-3-Hydroxydodecanoyl-[acyl-carrier protein] + NADP+ in the cytosol. 3-oxoacyl-[acyl-carrier-protein] reductase (n-C12:0) (EC 2.3.1.86), encoded by WP_024079723.1 or WP_024080979.1 or WP_041634281.1.
- (R)-3-Hydroxydodecanoyl-[acyl-carrier protein] => H2O + Trans-Dodec-2-enoyl-[acyl-carrier protein] in the cytosol. 3-hydroxyacyl-[acyl-carrier-protein] dehydratase (n-C12:0) (EC 4.2.1.59), encoded by WP_024079440.1.
- H+ + NADH + Trans-Dodec-2-enoyl-[acyl-carrier protein] => Dodecanoyl-ACP (n-C12:0ACP) + NAD+ in the cytosol. Enoyl-[acyl-carrier-protein] reductase (NADH) (n-C12:0) (EC 2.3.1.-), encoded by WP_024081705.1 or WP_024081939.1.
- Dodecanoyl-ACP (n-C12:0ACP) + H+ + Malonyl-[acyl-carrier protein] => 3-Oxotetradecanoyl-[acyl-carrier protein] + Acyl carrier protein + CO2 in the cytosol. 3-oxoacyl-[acyl-carrier-protein] synthase (n-C14:0) (EC 2.3.1.86), encoded by WP_024079489.1 or WP_024079721.1 or WP_041633462.1.
- 3-Oxotetradecanoyl-[acyl-carrier protein] + H+ + NADPH <=> (R)-3-Hydroxytetradecanoyl-[acyl-carrier protein] + NADP+ in the cytosol. 3-oxoacyl-[acyl-carrier-protein] reductase (n-C14:0) (EC 2.3.1.86), encoded by WP_024079723.1 or WP_024080979.1 or WP_041634281.1.
- (R)-3-Hydroxytetradecanoyl-[acyl-carrier protein] => H2O + Trans-Tetradec-2-enoyl-[acyl-carrier protein] in the cytosol. 3-hydroxyacyl-[acyl-carrier-protein] dehydratase (n-C14:0) (EC 4.2.1.59), encoded by WP_024079440.1.
- H+ + NADH + Trans-Tetradec-2-enoyl-[acyl-carrier protein] => Myristoyl-ACP (n-C14:0ACP) + NAD+ in the cytosol. Enoyl-[acyl-carrier-protein] reductase (NADH) (n-C14:0) (EC 2.3.1.-), encoded by WP_024081705.1 or WP_024081939.1.
- H+ + Malonyl-[acyl-carrier protein] + Myristoyl-ACP (n-C14:0ACP) => 3-Oxohexadecanoyl-[acyl-carrier protein] + Acyl carrier protein + CO2 in the cytosol. 3-oxoacyl-[acyl-carrier-protein] synthase (n-C16:0) (EC 2.3.1.86), encoded by WP_024079489.1 or WP_024079721.1 or WP_041633462.1.
- 3-Oxohexadecanoyl-[acyl-carrier protein] + H+ + NADPH <=> R-3-hydroxypalmitoyl-[acyl-carrier protein] + NADP+ in the cytosol. 3-oxoacyl-[acyl-carrier-protein] reductase (n-C16:0) (EC 2.3.1.86), encoded by WP_024079723.1 or WP_024080979.1 or WP_041634281.1.
- R-3-hydroxypalmitoyl-[acyl-carrier protein] => H2O + Trans-Hexadec-2-enoyl-[acyl-carrier protein] in the cytosol. 3-hydroxyacyl-[acyl-carrier-protein] dehydratase (n-C16:0) (EC 4.2.1.59), encoded by WP_024079440.1.
- H+ + NADH + Trans-Hexadec-2-enoyl-[acyl-carrier protein] => NAD+ + Palmitoyl-ACP (n-C16:0ACP) in the cytosol. Enoyl-[acyl-carrier-protein] reductase (NADH) (n-C16:0) (EC 1.3.1.9), encoded by WP_024081705.1 or WP_024081939.1.
- H+ + Malonyl-[acyl-carrier protein] + Palmitoyl-ACP (n-C16:0ACP) => 3-Oxooctadecanoyl-[acyl-carrier protein] + Acyl carrier protein + CO2 in the cytosol. 3-oxoacyl-[acyl-carrier-protein] synthase (n-C18:0) (EC 2.3.1.41), encoded by WP_024079489.1 or WP_024079721.1 or WP_041633462.1.
- 3-Oxooctadecanoyl-[acyl-carrier protein] + H+ + NADPH <=> (R)-3-Hydroxyoctadecanoyl-[acyl-carrier protein] + NADP+ in the cytosol. 3-oxoacyl-[acyl-carrier-protein] reductase (n-C18:0) (EC 1.1.1.100), encoded by WP_024079723.1 or WP_024080979.1 or WP_041634281.1.
- (R)-3-Hydroxyoctadecanoyl-[acyl-carrier protein] => H2O + Trans-octadec-2-enoyl-[acyl-carrier protein] in the cytosol. 3-hydroxyacyl-[acyl-carrier-protein] dehydratase (n-C18:0) (EC 4.2.1.61), encoded by WP_024079440.1.
- H+ + NADH + Trans-octadec-2-enoyl-[acyl-carrier protein] => NAD+ + Octadecanoyl-ACP (n-C18:0ACP) in the cytosol. Enoyl-[acyl-carrier-protein] reductase (NADH) (n-C18:0) (EC 1.3.1.9), encoded by WP_024081705.1 or WP_024081939.1.
- H+ + NADPH + Trans-octadec-2-enoyl-[acyl-carrier protein] => NADP+ + Octadecanoyl-ACP (n-C18:0ACP) in the cytosol. Enoyl-[acyl-carrier-protein] reductase (NADPH) (n-C18:0) (EC 1.3.1.10), encoded by WP_024081705.1.
- Acyl carrier protein + ATP + Tetradecanoate (n-C14:0) => AMP + Myristoyl-ACP (n-C14:0ACP) + Diphosphate in the cytosol. Acyl-[acyl-carrier-protein] synthetase (n-C14:0) (EC 6.2.1.20), encoded by WP_024078460.1 or WP_024079819.1 or (WP_024079722.1 and WP_024079819.1).
- Acyl carrier protein + ATP + Tetradecenoate (n-C14:1) => AMP + Diphosphate + Cis-tetradec-7-enoyl-[acyl-carrier protein] (n-C14:1) in the cytosol. Acyl-[acyl-carrier-protein] synthetase  (n-C14:1) (EC 6.2.1.20), encoded by WP_024078460.1 or WP_024079819.1 or (WP_024079722.1 and WP_024079819.1).
- H+ + Malonyl-[acyl-carrier protein] + Cis-tetradec-7-enoyl-[acyl-carrier protein] (n-C14:1) => 3-oxo-cis-palm-9-eoyl-[acyl-carrier protein] + Acyl carrier protein + CO2 in the cytosol. 3-oxoacyl-[acyl-carrier-protein] synthase (n-C16:1) (EC 2.3.1.41), encoded by WP_024079489.1 or WP_024079721.1 or WP_041633462.1.
- 3-oxo-cis-palm-9-eoyl-[acyl-carrier protein] + H+ + NADPH => (R)-3-hydroxy-cis-palm-9-eoyl-[acyl-carrier protein] + NADP+ in the cytosol. 3-oxoacyl-[acyl-carrier-protein] reductase (n-C16:1) (EC 1.1.1.100), encoded by WP_024079723.1 or WP_024080979.1 or WP_041634281.1.
- (R)-3-hydroxy-cis-palm-9-eoyl-[acyl-carrier protein] => H2O + Trans-3-cis-9-palmitoleoyl-[acyl-carrier protein] in the cytosol. 3-hydroxyacyl-[acyl-carrier-protein] dehydratase (n-C16:1) (EC 4.2.1.61), encoded by WP_024079440.1.
- H+ + NADH + Trans-3-cis-9-palmitoleoyl-[acyl-carrier protein] => Cis-hexadec-9-enoyl-[acyl-carrier protein] (n-C16:1) + NAD+ in the cytosol. Enoyl-[acyl-carrier-protein] reductase (NADH) (n-C16:1) (EC 1.3.1.9), encoded by WP_024081705.1 or WP_024081939.1.
- H+ + Cis-hexadec-9-enoyl-[acyl-carrier protein] (n-C16:1) + Malonyl-[acyl-carrier protein] => 3-oxo-cis-vacc-11-enoyl-[acyl-carrier protein] + Acyl carrier protein + CO2 in the cytosol. 3-oxoacyl-[acyl-carrier-protein] synthase (n-C18:1) (EC 2.3.1.179), encoded by WP_024079489.1 or WP_024079721.1 or WP_041633462.1.
- 3-oxo-cis-vacc-11-enoyl-[acyl-carrier protein] + H+ + NADPH => (R)-3-hydroxy-cis-vacc-11-enoyl-[acyl-carrier protein] + NADP+ in the cytosol. 3-oxoacyl-[acyl-carrier-protein] reductase (n-C18:1) (EC 1.1.1.100), encoded by WP_024079723.1 or WP_024080979.1 or WP_041634281.1.
- (R)-3-hydroxy-cis-vacc-11-enoyl-[acyl-carrier protein] => H2O + Trans-3-cis-11-vacceoyl-[acyl-carrier protein] in the cytosol. 3-hydroxyacyl-[acyl-carrier-protein] dehydratase (n-C18:1) (EC 4.2.1.61), encoded by WP_024079440.1.
- H+ + NADH + Trans-3-cis-11-vacceoyl-[acyl-carrier protein] => NAD+ + Cis-octadec-11-enoyl-[acyl-carrier protein] (n-C18:1) in the cytosol. Enoyl-[acyl-carrier-protein] reductase (NADH) (n-C18:1) (EC 1.3.1.9), encoded by WP_024081705.1 or WP_024081939.1.
- H+ + NADPH + Trans-3-cis-11-vacceoyl-[acyl-carrier protein] => NADP+ + Cis-octadec-11-enoyl-[acyl-carrier protein] (n-C18:1) in the cytosol. Enoyl-[acyl-carrier-protein] reductase (NADPH) (n-C18:1) (EC 1.3.1.10), encoded by WP_024081705.1.
- Acyl carrier protein + ATP + Hexadecanoate (n-C16:0) => AMP + Palmitoyl-ACP (n-C16:0ACP) + Diphosphate in the cytosol. Acyl-[acyl-carrier-protein] synthetase  (n-C16:0) (EC 6.2.1.20), encoded by WP_024078460.1 or WP_024079819.1 or (WP_024079722.1 and WP_024079819.1).
- Acyl carrier protein + ATP + Hexadecenoate (n-C16:1) => AMP + Cis-hexadec-9-enoyl-[acyl-carrier protein] (n-C16:1) + Diphosphate in the cytosol. Acyl-[acyl-carrier-protein] synthetase  (n-C16:1), encoded by WP_024078460.1 or WP_024079819.1 or (WP_024079722.1 and WP_024079819.1).
- Acyl carrier protein + ATP + Octadecenoate (n-C18:1) => AMP + Cis-octadec-11-enoyl-[acyl-carrier protein] (n-C18:1) + Diphosphate in the cytosol. Acyl-[acyl-carrier-protein] synthetase  (n-C18:1), encoded by WP_024078460.1 or WP_024079819.1 or (WP_024079722.1 and WP_024079819.1).
- Acyl carrier protein + ATP + Octadecanoate (n-C18:0) => AMP + Octadecanoyl-ACP (n-C18:0ACP) + Diphosphate in the cytosol. Acyl-[acyl-carrier-protein] synthetase  (n-C18:0) (EC 6.2.1.20), encoded by WP_024078460.1 or (WP_024079722.1 and WP_024079819.1).
- Acyl carrier protein + ATP + Dodecanoate (n-C12:0) => AMP + Dodecanoyl-ACP (n-C12:0ACP) + Diphosphate in the cytosol. Acyl-[acyl-carrier-protein] synthetase  (n-C12:0) (EC 6.2.1.), encoded by WP_024078460.1 or (WP_024079722.1 and WP_024079819.1).
- Acyl carrier protein + ATP + Octanoate (n-C8:0) => AMP + Octanoyl-ACP (n-C8:0ACP) + Diphosphate in the cytosol. Acyl-[acyl-carrier-protein] synthetase  (n-C8:0) (EC 6.2.1.), encoded by WP_024078460.1 or (WP_024079722.1 and WP_024079819.1).
- H+ + NADPH + Trans-3-cis-9-palmitoleoyl-[acyl-carrier protein] => Cis-hexadec-9-enoyl-[acyl-carrier protein] (n-C16:1) + NADP+ in the cytosol. Enoyl-[acyl-carrier-protein] reductase (NADPH) (n-C16:1) (EC 1.3.1.10), encoded by WP_024081705.1.
- H+ + NADPH + Trans-Hexadec-2-enoyl-[acyl-carrier protein] => NADP+ + Palmitoyl-ACP (n-C16:0ACP) in the cytosol. Enoyl-[acyl-carrier-protein] reductase (NADPH) (n-C16:0) (EC 1.3.1.10), encoded by WP_024081705.1.
- H+ + NADPH + Trans-Tetradec-2-enoyl-[acyl-carrier protein] => Myristoyl-ACP (n-C14:0ACP) + NADP+ in the cytosol. Enoyl-[acyl-carrier-protein] reductase (NADPH) (n-C14:0) (EC 2.3.1.86), encoded by WP_024081705.1.
- H+ + NADPH + Trans-Dodec-2-enoyl-[acyl-carrier protein] => Dodecanoyl-ACP (n-C12:0ACP) + NADP+ in the cytosol. Enoyl-[acyl-carrier-protein] reductase (NADPH) (n-C12:0) (EC 2.3.1.86), encoded by WP_024081705.1.
- H+ + NADPH + Trans-Dec-2-enoyl-[acyl-carrier protein] => Decanoyl-ACP (n-C10:0ACP) + NADP+ in the cytosol. Enoyl-[acyl-carrier-protein] reductase (NADPH) (n-C10:0) (EC 2.3.1.86), encoded by WP_024081705.1.
- Trans-Dec-2-enoyl-[acyl-carrier protein] <=> Cis-dec-3-enoyl-[acyl-carrier protein] (n-C10:1) in the cytosol. Trans-2-decenoyl-ACP isomerase, encoded by WP_024079440.1.
- Cis-dec-3-enoyl-[acyl-carrier protein] (n-C10:1) + H+ + Malonyl-[acyl-carrier protein] => 3-oxo-cis-dodec-5-enoyl-[acyl-carrier protein] + Acyl carrier protein + CO2 in the cytosol. 3-oxoacyl-[acyl-carrier-protein] synthase (n-C12:1) (EC 2.3.1.41), encoded by WP_024079489.1 or WP_024079721.1 or WP_041633462.1.
- 3-oxo-cis-dodec-5-enoyl-[acyl-carrier protein] + H+ + NADPH => (R)-3-hydroxy-cis-dodec-5-enoyl-[acyl-carrier protein] + NADP+ in the cytosol. 3-oxoacyl-[acyl-carrier-protein] reductase (n-C12:1) (EC 1.1.1.100), encoded by WP_024079723.1 or WP_024080979.1 or WP_041634281.1.
- (R)-3-hydroxy-cis-dodec-5-enoyl-[acyl-carrier protein] => H2O + Trans-3-cis-5-dodecenoyl-[acyl-carrier protein] in the cytosol. 3-hydroxyacyl-[acyl-carrier-protein] dehydratase (n-C12:1) (EC 4.2.1.61), encoded by WP_024079440.1.
- H+ + NADH + Trans-3-cis-5-dodecenoyl-[acyl-carrier protein] => Cis-dodec-5-enoyl-[acyl-carrier protein] (n-C12:1) + NAD+ in the cytosol. Enoyl-[acyl-carrier-protein] reductase (NADH) (n-C12:1) (EC 1.3.1.9), encoded by WP_024081705.1 or WP_024081939.1.
- Cis-dodec-5-enoyl-[acyl-carrier protein] (n-C12:1) + H+ + Malonyl-[acyl-carrier protein] => 3-oxo-cis-myristol-7-eoyl-[acyl-carrier protein] + Acyl carrier protein + CO2 in the cytosol. 3-oxoacyl-[acyl-carrier-protein] synthase (n-C14:1) (EC 2.3.1.41), encoded by WP_024079489.1 or WP_024079721.1 or WP_041633462.1.
- 3-oxo-cis-myristol-7-eoyl-[acyl-carrier protein] + H+ + NADPH => (R)-3-hydroxy-cis-myristol-7-eoyl-[acyl-carrier protein] + NADP+ in the cytosol. 3-oxoacyl-[acyl-carrier-protein] reductase (n-C14:1) (EC 1.1.1.100), encoded by WP_024079723.1 or WP_024080979.1 or WP_041634281.1.
- (R)-3-hydroxy-cis-myristol-7-eoyl-[acyl-carrier protein] => H2O + Trans-3-cis-7-myristoleoyl-[acyl-carrier protein] in the cytosol. 3-hydroxyacyl-[acyl-carrier-protein] dehydratase (n-C14:1) (EC 4.2.1.61), encoded by WP_024079440.1.
- H+ + NADH + Trans-3-cis-7-myristoleoyl-[acyl-carrier protein] => NAD+ + Cis-tetradec-7-enoyl-[acyl-carrier protein] (n-C14:1) in the cytosol. Enoyl-[acyl-carrier-protein] reductase (NADH) (n-C14:1) (EC 1.3.1.9), encoded by WP_024081705.1 or WP_024081939.1.
- H+ + NADPH + Trans-3-cis-7-myristoleoyl-[acyl-carrier protein] => NADP+ + Cis-tetradec-7-enoyl-[acyl-carrier protein] (n-C14:1) in the cytosol. Enoyl-[acyl-carrier-protein] reductase (NADPH) (n-C14:1) (EC 1.3.1.10), encoded by WP_024081705.1.
- H+ + NADPH + Trans-3-cis-5-dodecenoyl-[acyl-carrier protein] => Cis-dodec-5-enoyl-[acyl-carrier protein] (n-C12:1) + NADP+ in the cytosol. Enoyl-[acyl-carrier-protein] reductase (NADPH) (n-C12:1) (EC 1.3.1.10), encoded by WP_024081705.1.
- H+ + NADPH + Trans-Oct-2-enoyl-[acyl-carrier protein] => NADP+ + Octanoyl-ACP (n-C8:0ACP) in the cytosol. Enoyl-[acyl-carrier-protein] reductase (NADPH) (n-C8:0) (EC 2.3.1.86), encoded by WP_024081705.1.
- H+ + NADPH + Trans-Hex-2-enoyl-[acyl-carrier protein] => Hexanoyl-ACP (n-C6:0ACP) + NADP+ in the cytosol. Enoyl-[acyl-carrier-protein] reductase (NADPH) (n-C6:0) (EC 2.3.1.86), encoded by WP_024081705.1.
- But-2-enoyl-[acyl-carrier protein] + H+ + NADPH => Butyryl-ACP (n-C4:0ACP) + NADP+ in the cytosol. Enoyl-[acyl-carrier-protein] reductase (NADPH) (n-C4:0) (EC 2.3.1.86), encoded by WP_024081705.1.
- 2 D-Alanine + ATP <=> ADP + D-Alanyl-D-alanine + H+ + Phosphate in the cytosol. D-alanine-D-alanine ligase (reversible) (EC 6.3.2.4), encoded by WP_024080677.1.
- D-Alanyl-D-alanine + ATP + UDP-N-acetylmuramoyl-L-alanyl-D-gamma-glutamyl-meso-2,6-diaminopimelate => ADP + H+ + Phosphate + UDP-N-acetylmuramoyl-L-alanyl-D-glutamyl-meso-2,6-diaminopimeloyl-D-alanyl-D-alanine in the cytosol. UDP-N-acetylmuramoyl-L-alanyl-D-glutamyl-meso-2,6-diaminopimeloyl-D-alanyl-D-alanine synthetase (EC 6.3.2.10), encoded by WP_024080670.1.
- Undecaprenyl phosphate + UDP-N-acetylmuramoyl-L-alanyl-D-glutamyl-meso-2,6-diaminopimeloyl-D-alanyl-D-alanine => Undecaprenyl-diphospho-N-acetylmuramoyl-L-alanyl-D-glutamyl-meso-2,6-diaminopimeloyl-D-alanyl-D-alanine + UMP in the cytosol. Phospho-N-acetylmuramoyl-pentapeptide-transferase (meso-2,6-diaminopimelate) (EC 2.7.8.13), encoded by WP_024080671.1.
- UDP-N-acetyl-D-glucosamine + Undecaprenyl-diphospho-N-acetylmuramoyl-L-alanyl-D-glutamyl-meso-2,6-diaminopimeloyl-D-alanyl-D-alanine => H+ + Undecaprenyl-diphospho-N-acetylmuramoyl-(N-acetylglucosamine)-L-ala-D-glu-meso-2,6-diaminopimeloyl-D-ala-D-ala + UDP in the cytosol. UDP-N-acetylglucosamine-N-acetylmuramyl-(pentapeptide)pyrophosphoryl-undecaprenol N-acetylglucosamine transferase (EC 2.4.1.227), encoded by WP_024080674.1.
- ATP [cytosol] + CoA [cytosol] + Decanoate (n-C10:0) [periplasm] + H+ [periplasm] => AMP [cytosol] + Decanoyl-CoA (n-C10:0CoA) [cytosol] + H+ [cytosol] + Diphosphate [cytosol]. Fatty-acid-CoA ligase (decanoate transport via vectoral Co-A coupling), encoded by WP_024079782.1 or WP_024079793.1 or WP_024080085.1 or WP_024082342.1.
- ATP [cytosol] + CoA [cytosol] + Dodecanoate (n-C12:0) [periplasm] + H+ [periplasm] => AMP [cytosol] + Dodecanoyl-CoA (n-C12:0CoA) [cytosol] + H+ [cytosol] + Diphosphate [cytosol]. Fatty-acid-CoA ligase (dodecanoate transport via vectoral Co-A coupling), encoded by WP_024079782.1 or WP_024079793.1 or WP_024080085.1 or WP_024082342.1.
- ATP [cytosol] + CoA [cytosol] + H+ [periplasm] + Tetradecanoate (n-C14:0) [periplasm] => AMP [cytosol] + H+ [cytosol] + Diphosphate [cytosol] + Tetradecanoyl-CoA (n-C14:0CoA) [cytosol]. Fatty-acid-CoA ligase (tetradecanoate transport via vectoral Co-A coupling), encoded by WP_024079782.1 or WP_024079793.1 or WP_024080085.1 or WP_024082342.1.
- ATP [cytosol] + CoA [cytosol] + H+ [periplasm] + Tetradecenoate (n-C14:1) [periplasm] => AMP [cytosol] + H+ [cytosol] + Diphosphate [cytosol] + Tetradecenoyl-CoA (n-C14:1CoA) [cytosol]. Fatty-acid-CoA ligase (tetradecenoate transport via vectoral Co-A coupling), encoded by WP_024079782.1 or WP_024079793.1.
- ATP [cytosol] + CoA [cytosol] + H+ [periplasm] + Hexadecanoate (n-C16:0) [periplasm] => AMP [cytosol] + H+ [cytosol] + Palmitoyl-CoA (n-C16:0CoA) [cytosol] + Diphosphate [cytosol]. Fatty-acid-CoA ligase (hexadecanoate transport via vectoral Co-A coupling), encoded by WP_024079782.1 or WP_024079793.1 or WP_024080085.1 or WP_024082342.1.
- H2O + Palmitoyl-CoA (n-C16:0CoA) => CoA + H+ + Hexadecanoate (n-C16:0) in the cytosol. Fatty-acid-CoA thioesterase (hexadecanoate) (EC 3.1.2.22), no gene assigned.
- ATP [cytosol] + CoA [cytosol] + H+ [periplasm] + Hexadecenoate (n-C16:1) [periplasm] => AMP [cytosol] + H+ [cytosol] + Hexadecenoyl-CoA (n-C16:1CoA) [cytosol] + Diphosphate [cytosol]. Fatty-acid-CoA ligase (hexadecenoate transport via vectoral Co-A coupling), encoded by WP_024079782.1 or WP_024079793.1.
- H2O + Hexadecenoyl-CoA (n-C16:1CoA) => CoA + H+ + Hexadecenoate (n-C16:1) in the cytosol. Fatty-acid-CoA thioesterase (hexadecenoate), no gene assigned.
- ATP [cytosol] + CoA [cytosol] + H+ [periplasm] + Octadecanoate (n-C18:0) [periplasm] => AMP [cytosol] + H+ [cytosol] + Diphosphate [cytosol] + Stearoyl-CoA (n-C18:0CoA) [cytosol]. Fatty-acid-CoA ligase (octadecanoate transport via vectoral Co-A coupling), encoded by WP_024079782.1 or WP_024079793.1.
- ATP [cytosol] + CoA [cytosol] + H+ [periplasm] + Octadecenoate (n-C18:1) [periplasm] => AMP [cytosol] + H+ [cytosol] + Octadecenoyl-CoA (n-C18:1CoA) [cytosol] + Diphosphate [cytosol]. Fatty-acid-CoA ligase (octadecenoate transport via vectoral Co-A coupling), encoded by WP_024079782.1 or WP_024079793.1.
- H2O + Octadecenoyl-CoA (n-C18:1CoA) => CoA + H+ + Octadecenoate (n-C18:1) in the cytosol. Fatty-acid-CoA thioesterase (octadecenoate), no gene assigned.
- ATP [cytosol] + CoA [cytosol] + H+ [periplasm] + Hexanoate (n-C6:0) [periplasm] => AMP [cytosol] + H+ [cytosol] + Hexanoyl-CoA (n-C6:0CoA) [cytosol] + Diphosphate [cytosol]. Fatty-acid-CoA ligase (hexanoate transport via vectoral Co-A coupling), encoded by WP_024079782.1 or WP_024079793.1 or WP_024080085.1 or WP_024082342.1.
- ATP [cytosol] + CoA [cytosol] + H+ [periplasm] + Octanoate (n-C8:0) [periplasm] => AMP [cytosol] + H+ [cytosol] + Octanoyl-CoA (n-C8:0CoA) [cytosol] + Diphosphate [cytosol]. Fatty-acid-CoA ligase (octanoate transport via vectoral Co-A coupling), encoded by WP_024079782.1 or WP_024079793.1 or WP_024080085.1 or WP_024082342.1.
- H2O + Octanoyl-CoA (n-C8:0CoA) => CoA + H+ + Octanoate (n-C8:0) in the cytosol. Fatty-acid-CoA thioesterase (octanoate), no gene assigned.
- Acetyl-CoA + D-Glucosamine 1-phosphate => N-Acetyl-D-glucosamine 1-phosphate + CoA + H+ in the cytosol. Glucosamine-1-phosphate N-acetyltransferase (EC 2.3.1.157), encoded by WP_024081555.1 or WP_024081573.1 or WP_084028043.1.
- N-Acetyl-D-glucosamine 1-phosphate + H+ + UTP => Diphosphate + UDP-N-acetyl-D-glucosamine in the cytosol. UDP-N-acetylglucosamine diphosphorylase (EC 2.7.7.23), encoded by WP_024081555.1 or WP_024081573.1 or WP_084028043.1.
- Phosphoenolpyruvate + UDP-N-acetyl-D-glucosamine => Phosphate + UDP-N-acetyl-3-O-(1-carboxyvinyl)-D-glucosamine in the cytosol. UDP-N-acetylglucosamine 1-carboxyvinyltransferase (EC 2.5.1.7), encoded by WP_024078594.1.
- H+ + NADPH + UDP-N-acetyl-3-O-(1-carboxyvinyl)-D-glucosamine => NADP+ + UDP-N-acetylmuramate in the cytosol. UDP-N-acetylenolpyruvoylglucosamine reductase (EC 1.3.1.98), encoded by WP_024080676.1.
- L-Alanine + ATP + UDP-N-acetylmuramate => ADP + H+ + Phosphate + UDP-N-acetylmuramoyl-L-alanine in the cytosol. UDP-N-acetylmuramoyl-L-alanine synthetase (EC 6.3.2.8), encoded by WP_024080675.1.
- ATP + D-Glutamate + UDP-N-acetylmuramoyl-L-alanine => ADP + H+ + Phosphate + UDP-N-acetylmuramoyl-L-alanyl-D-glutamate in the cytosol. UDP-N-acetylmuramoyl-L-alanyl-D-glutamate synthetase (EC 6.3.2.9), encoded by WP_024080672.1.
- Meso-2,6-Diaminoheptanedioate + ATP + UDP-N-acetylmuramoyl-L-alanyl-D-glutamate => ADP + H+ + Phosphate + UDP-N-acetylmuramoyl-L-alanyl-D-gamma-glutamyl-meso-2,6-diaminopimelate in the cytosol. UDP-N-acetylmuramoyl-L-alanyl-D-glutamyl-meso-2,6-diaminopimelate synthetase (EC 6.3.2.13), encoded by WP_024080669.1.
- CTP + D-Glucose 1-phosphate + H+ <=> Diphosphate + CDP-glucose in the cytosol. Alpha-D-glucose cytidylyltransferase (EC 2.7.7.33), encoded by WP_024081543.1.
- CDP-glucose => H2O + CDP-4-dehydro-6-deoxy-D-glucose in the cytosol. CDP glucose 4 6 dehydratase (EC 4.2.1.45), no gene assigned.
- H+ + NADH + CDP-4-dehydro-6-deoxy-D-glucose => H2O + NAD+ + CDP-4-dehydro-3-6-dideoxy-D-glucose in the cytosol. CDP 4 dehydro 6 deoxyglucose reductase, no gene assigned.
- H+ + NADH + CDP-4-dehydro-3-6-dideoxy-D-glucose => NAD+ + CDP-abequose in the cytosol. CDP abequose synthase, no gene assigned.
- CDP-abequose + Undecaprenyl diphosphate galactose-rhamnose-mannose => CDP + H+ + Undecaprenyl diphosphate galactose-rhamnose-mannose-abequose in the cytosol. Abequosyl transferase, no gene assigned.
- Acetyl-CoA + Undecaprenyl diphosphate galactose-rhamnose-mannose-abequose => CoA + Undecaprenyl diphosphate galactose-rhamnose-mannose-abequose-acetyl in the cytosol. O-antigen Acetyl-Transferase, no gene assigned.
- DTTP + D-Glucose 1-phosphate + H+ => DTDPglucose + Diphosphate in the cytosol. Glucose-1-phosphate thymidylyltransferase (EC 2.7.7.24), encoded by WP_024081543.1 or WP_024082328.1.
- DTDPglucose => DTDP-4-dehydro-6-deoxy-D-glucose + H2O in the cytosol. DTDPglucose 4,6-dehydratase (EC 4.2.1.46), encoded by WP_024080084.1 or WP_024082297.1 or WP_041634738.1 or WP_052589066.1.
- DTDP-4-dehydro-6-deoxy-D-glucose => DTDP-4-dehydro-6-deoxy-L-mannose in the cytosol. DTDP-4-dehydrorhamnose 3,5-epimerase (EC 5.1.3.13), encoded by WP_024081541.1 or WP_024082299.1.
- DTDP-4-dehydro-6-deoxy-L-mannose + H+ + NADPH => DTDP-L-rhamnose + NADP+ in the cytosol. DTDP-4-dehydrorhamnose reductase (EC 1.1.1.133), no gene assigned.
- DTDP-L-rhamnose + Undecaprenyl diphosphate galactose => DTDP + H+ + Undecaprenyl diphosphate galactose-rhamnose in the cytosol. Rhamnosyl transferase, no gene assigned.
- GDP-D-mannose + Undecaprenyl diphosphate galactose-rhamnose => GDP + H+ + Undecaprenyl diphosphate galactose-rhamnose-mannose in the cytosol. Mannosyl transferase, no gene assigned.
- D-Glucose 1-phosphate + H+ + UTP => Diphosphate + UDPglucose in the cytosol. UTP-glucose-1-phosphate uridylyltransferase (irreversible) (EC 2.7.7.9), encoded by WP_024081860.1 or WP_024082196.1.
- H2O + 2 NAD+ + UDPglucose => 3 H+ + 2 NADH + UDP-D-glucuronate in the cytosol. UDPglucose 6-dehydrogenase (EC 1.1.1.22), encoded by WP_024081861.1.
- D-Fructose 6-phosphate + L-Glutamine => D-Glucosamine 6-phosphate + L-Glutamate in the cytosol. Glutamine-fructose-6-phosphate transaminase (EC 2.6.1.16), encoded by WP_024080356.1.
- D-Glucosamine 1-phosphate <=> D-Glucosamine 6-phosphate in the cytosol. Phosphoglucosamine mutase (EC 5.4.2.10), encoded by WP_024079040.1.
- D-Glutamate <=> L-Glutamate in the cytosol. Glutamate racemase (EC 5.1.1.3), encoded by WP_041633379.1.
- H2O + Two disacharide linked murein units, pentapeptide crosslinked tetrapeptide (A2pm->D-ala) (middle of chain) => D-Alanine + Two disacharide linked murein units, tetrapeptide corsslinked tetrapeptide (A2pm->D-ala) (middle of chain) in the extracellular space. Murein D,D-carboxypeptidase (murein5px4p) (periplasm) (EC 3.4.16.4), encoded by WP_041634796.1.
- H2O + Three disacharide linked murein units (pentapeptide crosslinked tetrapeptide (A2pm->D-ala) tetrapeptide corsslinked tetrapeptide (A2pm->D-ala)) (middle of chain) => D-Alanine + Three disacharide linked murein units (tetrapeptide crosslinked tetrapeptide (A2pm->D-ala) & tetrapeptide corsslinked tetrapeptide (A2pm->D-ala)) (middle of chain) in the extracellular space. Murein D,D-carboxypeptidase (murein5px4px4p) (periplasm) (EC 3.4.16.4), encoded by WP_041634796.1.
- H2O + Two linked disacharide pentapeptide murein units (uncrosslinked, middle of chain) => D-Alanine + Two linked disacharide pentapeptide and tetrapeptide murein units (uncrosslinked, middle of chain) in the extracellular space. Murein D,D-carboxypeptidase (murein5p5p) (periplasm) (EC 3.4.16.4), encoded by WP_041634796.1.
- H2O + Two linked disacharide pentapeptide and tetrapeptide murein units (uncrosslinked, middle of chain) => D-Alanine + Two linked disacharide tetrapeptide murein units (uncrosslinked, middle of chain) in the extracellular space. Murein D,D-carboxypeptidase (murein5p4p) (periplasm) (EC 3.4.16.4), encoded by WP_041634796.1.
- H2O + Two linked disacharide pentapeptide and tripeptide murein units (uncrosslinked, middle of chain) => D-Alanine + Two linked disacharide tetrapeptide and tripeptide murein units (uncrosslinked, middle of chain) in the extracellular space. Murein D,D-carboxypeptidase (murein5p3p) (periplasm) (EC 3.4.16.4), encoded by WP_041634796.1.
- H2O + 1D-myo-Inositol 1-phosphate => Myo-Inositol + Phosphate in the cytosol. Myo-inositol 1-phosphatase (EC 3.1.3.25), encoded by WP_024078498.1 or WP_024079385.1 or WP_024082004.1.
- H2O + Undecaprenyl diphosphate => H+ + Phosphate + Undecaprenyl phosphate in the cytosol. Undecaprenyl-diphosphatase, encoded by WP_024079940.1 or WP_084028150.1.
- 2 H+ + Undecaprenyl phosphate + UDPgalactose => UMP + Undecaprenyl diphosphate galactose in the cytosol. Undecaprenol-phosphate galactosephosphotransferase, no gene assigned.
- Undecaprenyl phosphate + Uridine 5''-diphospho-{beta}-4-deoxy-4-amino-L-arabinose => Undecaprenyl phosphate-4-amino-4-deoxy-L-arabinose + UDP in the cytosol. Undecaprenyl phosphate 4-amino-4-deoxy L-arabinose synthase, encoded by WP_024081517.1 or WP_024081589.1.
- GDP-D-mannose + H2O => GMP + 2 H+ + D-Mannose 1-phosphate in the cytosol. GDP-mannose phyrophosphatase (EC 3.6.1.21), no gene assigned.
- GDP + H+ + D-Mannose 1-phosphate => GDP-D-mannose + Phosphate in the cytosol. Mannose-1-phosphate guanylyltransferase (GDP) (EC 2.7.7.22), encoded by WP_024081573.1 or WP_024081605.1.